EMBL GEMs Lewinella cohaerens DSM 23179: Cell Envelope Biosynthesis
Organism: Lewinella cohaerens DSM 23179
127 reactions and 41 genes.
The model file names no subsystems; reactions are grouped by the subsystem or pathway that their identifiers have in BiGG, VMH, KEGG or MetaCyc, so a group may be only a fragment of its pathway.

1. 3-oxoacyl-[acyl-carrier-protein] reductase (n-C4:0) (3OAR40), EC 1.1.1.100
   Acetoacetyl-ACP + H+ + NADPH <=> (3R)-3-Hydroxyacyl-[acyl-carrier protein] + NADP+  (cytosol)
   Genes: WP_020534414.1 or WP_020536844.1 or WP_020538177.1 or WP_020539555.1

2. 3-hydroxyacyl-[acyl-carrier-protein] dehydratase (n-C4:0) (3HAD40), EC 4.2.1.58
   (3R)-3-Hydroxyacyl-[acyl-carrier protein] => But-2-enoyl-[acyl-carrier protein] + H2O  (cytosol)
   Genes: WP_020537552.1

3. Enoyl-[acyl-carrier-protein] reductase (NADH) (n-C4:0) (EAR40x), EC 2.3.1.-
   But-2-enoyl-[acyl-carrier protein] + H+ + NADH => Butyryl-ACP (n-C4:0ACP) + NAD+  (cytosol)
   Genes: WP_020536850.1

4. 3-oxoacyl-[acyl-carrier-protein] synthase (n-C6:0) (3OAS60), EC 2.3.1.86
   Butyryl-ACP (n-C4:0ACP) + H+ + Malonyl-[acyl-carrier protein] => 3-Oxohexanoyl-[acyl-carrier protein] + Acyl carrier protein + CO2  (cytosol)
   Genes: WP_020536307.1 or WP_020537151.1 or WP_020537553.1

5. 3-oxoacyl-[acyl-carrier-protein] reductase (n-C6:0) (3OAR60), EC 2.3.1.86
   3-Oxohexanoyl-[acyl-carrier protein] + H+ + NADPH <=> (R)-3-Hydroxyhexanoyl-[acyl-carrier protein] + NADP+  (cytosol)
   Genes: WP_020534414.1 or WP_020536844.1 or WP_020538177.1 or WP_020539555.1

6. 3-hydroxyacyl-[acyl-carrier-protein] dehydratase (n-C6:0) (3HAD60), EC 4.2.1.59
   (R)-3-Hydroxyhexanoyl-[acyl-carrier protein] => H2O + Trans-Hex-2-enoyl-[acyl-carrier protein]  (cytosol)
   Genes: WP_020537552.1

7. Enoyl-[acyl-carrier-protein] reductase (NADH) (n-C6:0) (EAR60x), EC 2.3.1.-
   H+ + NADH + Trans-Hex-2-enoyl-[acyl-carrier protein] => Hexanoyl-ACP (n-C6:0ACP) + NAD+  (cytosol)
   Genes: WP_020536850.1

8. 3-oxoacyl-[acyl-carrier-protein] synthase (n-C8:0) (3OAS80), EC 2.3.1.86
   H+ + Hexanoyl-ACP (n-C6:0ACP) + Malonyl-[acyl-carrier protein] => 3-Oxooctanoyl-[acyl-carrier protein] + Acyl carrier protein + CO2  (cytosol)
   Genes: WP_020536307.1 or WP_020537151.1 or WP_020537553.1

9. 3-oxoacyl-[acyl-carrier-protein] reductase (n-C8:0) (3OAR80), EC 2.3.1.86
   3-Oxooctanoyl-[acyl-carrier protein] + H+ + NADPH <=> (R)-3-Hydroxyoctanoyl-[acyl-carrier protein] + NADP+  (cytosol)
   Genes: WP_020534414.1 or WP_020536844.1 or WP_020538177.1 or WP_020539555.1

10. 3-hydroxyacyl-[acyl-carrier-protein] dehydratase (n-C8:0) (3HAD80), EC 4.2.1.59
   (R)-3-Hydroxyoctanoyl-[acyl-carrier protein] => H2O + Trans-Oct-2-enoyl-[acyl-carrier protein]  (cytosol)
   Genes: WP_020537552.1

11. Enoyl-[acyl-carrier-protein] reductase (NADH) (n-C8:0) (EAR80x), EC 2.3.1.-
   H+ + NADH + Trans-Oct-2-enoyl-[acyl-carrier protein] => NAD+ + Octanoyl-ACP (n-C8:0ACP)  (cytosol)
   Genes: WP_020536850.1

12. 3-oxoacyl-[acyl-carrier-protein] synthase (n-C10:0) (3OAS100), EC 2.3.1.86
   H+ + Malonyl-[acyl-carrier protein] + Octanoyl-ACP (n-C8:0ACP) => 3-Oxodecanoyl-[acyl-carrier protein] + Acyl carrier protein + CO2  (cytosol)
   Genes: WP_020536307.1 or WP_020537151.1 or WP_020537553.1

13. 3-oxoacyl-[acyl-carrier-protein] reductase (n-C10:0) (3OAR100), EC 2.3.1.86
   3-Oxodecanoyl-[acyl-carrier protein] + H+ + NADPH <=> (R)-3-Hydroxydecanoyl-[acyl-carrier protein] + NADP+  (cytosol)
   Genes: WP_020534414.1 or WP_020536844.1 or WP_020538177.1 or WP_020539555.1

14. 3-hydroxyacyl-[acyl-carrier-protein] dehydratase (n-C10:0) (3HAD100), EC 4.2.1.59
   (R)-3-Hydroxydecanoyl-[acyl-carrier protein] => H2O + Trans-Dec-2-enoyl-[acyl-carrier protein]  (cytosol)
   Genes: WP_020537552.1

15. Enoyl-[acyl-carrier-protein] reductase (NADH) (n-C10:0) (EAR100x), EC 2.3.1.-
   H+ + NADH + Trans-Dec-2-enoyl-[acyl-carrier protein] => Decanoyl-ACP (n-C10:0ACP) + NAD+  (cytosol)
   Genes: WP_020536850.1

16. 3-oxoacyl-[acyl-carrier-protein] synthase (n-C12:0) (3OAS120), EC 2.3.1.86
   Decanoyl-ACP (n-C10:0ACP) + H+ + Malonyl-[acyl-carrier protein] => 3-Oxododecanoyl-[acyl-carrier protein] + Acyl carrier protein + CO2  (cytosol)
   Genes: WP_020536307.1 or WP_020537151.1 or WP_020537553.1

17. 3-oxoacyl-[acyl-carrier-protein] reductase (n-C12:0) (3OAR120), EC 2.3.1.86
   3-Oxododecanoyl-[acyl-carrier protein] + H+ + NADPH <=> (R)-3-Hydroxydodecanoyl-[acyl-carrier protein] + NADP+  (cytosol)
   Genes: WP_020534414.1 or WP_020536844.1 or WP_020538177.1 or WP_020539555.1

18. 3-hydroxyacyl-[acyl-carrier-protein] dehydratase (n-C12:0) (3HAD120), EC 4.2.1.59
   (R)-3-Hydroxydodecanoyl-[acyl-carrier protein] => H2O + Trans-Dodec-2-enoyl-[acyl-carrier protein]  (cytosol)
   Genes: WP_020537552.1

19. Enoyl-[acyl-carrier-protein] reductase (NADH) (n-C12:0) (EAR120x), EC 2.3.1.-
   H+ + NADH + Trans-Dodec-2-enoyl-[acyl-carrier protein] => Dodecanoyl-ACP (n-C12:0ACP) + NAD+  (cytosol)
   Genes: WP_020536850.1

20. 3-oxoacyl-[acyl-carrier-protein] synthase (n-C14:0) (3OAS140), EC 2.3.1.86
   Dodecanoyl-ACP (n-C12:0ACP) + H+ + Malonyl-[acyl-carrier protein] => 3-Oxotetradecanoyl-[acyl-carrier protein] + Acyl carrier protein + CO2  (cytosol)
   Genes: WP_020536307.1 or WP_020537151.1 or WP_020537553.1

21. 3-oxoacyl-[acyl-carrier-protein] reductase (n-C14:0) (3OAR140), EC 2.3.1.86
   3-Oxotetradecanoyl-[acyl-carrier protein] + H+ + NADPH <=> (R)-3-Hydroxytetradecanoyl-[acyl-carrier protein] + NADP+  (cytosol)
   Genes: WP_020534414.1 or WP_020536844.1 or WP_020538177.1 or WP_020539555.1

22. 3-hydroxyacyl-[acyl-carrier-protein] dehydratase (n-C14:0) (3HAD140), EC 4.2.1.59
   (R)-3-Hydroxytetradecanoyl-[acyl-carrier protein] => H2O + Trans-Tetradec-2-enoyl-[acyl-carrier protein]  (cytosol)
   Genes: WP_020537552.1

23. Enoyl-[acyl-carrier-protein] reductase (NADH) (n-C14:0) (EAR140x), EC 2.3.1.-
   H+ + NADH + Trans-Tetradec-2-enoyl-[acyl-carrier protein] => Myristoyl-ACP (n-C14:0ACP) + NAD+  (cytosol)
   Genes: WP_020536850.1

24. 3-oxoacyl-[acyl-carrier-protein] synthase (n-C16:0) (3OAS160), EC 2.3.1.86
   H+ + Malonyl-[acyl-carrier protein] + Myristoyl-ACP (n-C14:0ACP) => 3-Oxohexadecanoyl-[acyl-carrier protein] + Acyl carrier protein + CO2  (cytosol)
   Genes: WP_020536307.1 or WP_020537151.1 or WP_020537553.1

25. 3-oxoacyl-[acyl-carrier-protein] reductase (n-C16:0) (3OAR160), EC 2.3.1.86
   3-Oxohexadecanoyl-[acyl-carrier protein] + H+ + NADPH <=> R-3-hydroxypalmitoyl-[acyl-carrier protein] + NADP+  (cytosol)
   Genes: WP_020534414.1 or WP_020536844.1 or WP_020538177.1 or WP_020539555.1

26. 3-hydroxyacyl-[acyl-carrier-protein] dehydratase (n-C16:0) (3HAD160), EC 4.2.1.59
   R-3-hydroxypalmitoyl-[acyl-carrier protein] => H2O + Trans-Hexadec-2-enoyl-[acyl-carrier protein]  (cytosol)
   Genes: WP_020537552.1

27. Enoyl-[acyl-carrier-protein] reductase (NADH) (n-C16:0) (EAR160x), EC 1.3.1.9
   H+ + NADH + Trans-Hexadec-2-enoyl-[acyl-carrier protein] => NAD+ + Palmitoyl-ACP (n-C16:0ACP)  (cytosol)
   Genes: WP_020536850.1

28. 3-oxoacyl-[acyl-carrier-protein] synthase (n-C18:0) (3OAS180), EC 2.3.1.41
   H+ + Malonyl-[acyl-carrier protein] + Palmitoyl-ACP (n-C16:0ACP) => 3-Oxooctadecanoyl-[acyl-carrier protein] + Acyl carrier protein + CO2  (cytosol)
   Genes: WP_020536307.1 or WP_020537151.1 or WP_020537553.1

29. 3-oxoacyl-[acyl-carrier-protein] reductase (n-C18:0) (3OAR180), EC 1.1.1.100
   3-Oxooctadecanoyl-[acyl-carrier protein] + H+ + NADPH <=> (R)-3-Hydroxyoctadecanoyl-[acyl-carrier protein] + NADP+  (cytosol)
   Genes: WP_020534414.1 or WP_020536844.1 or WP_020538177.1 or WP_020539555.1

30. 3-hydroxyacyl-[acyl-carrier-protein] dehydratase (n-C18:0) (3HAD180), EC 4.2.1.61
   (R)-3-Hydroxyoctadecanoyl-[acyl-carrier protein] => H2O + Trans-octadec-2-enoyl-[acyl-carrier protein]  (cytosol)
   Genes: WP_020537552.1

31. Enoyl-[acyl-carrier-protein] reductase (NADH) (n-C18:0) (EAR180x), EC 1.3.1.9
   H+ + NADH + Trans-octadec-2-enoyl-[acyl-carrier protein] => NAD+ + Octadecanoyl-ACP (n-C18:0ACP)  (cytosol)
   Genes: WP_020536850.1

32. Enoyl-[acyl-carrier-protein] reductase (NADPH) (n-C18:0) (EAR180y), EC 1.3.1.10
   H+ + NADPH + Trans-octadec-2-enoyl-[acyl-carrier protein] => NADP+ + Octadecanoyl-ACP (n-C18:0ACP)  (cytosol)
   Genes: WP_020536850.1

33. Acyl-[acyl-carrier-protein] synthetase (n-C14:0) (AACPS1), EC 6.2.1.20
   Acyl carrier protein + ATP + Tetradecanoate (n-C14:0) => AMP + Myristoyl-ACP (n-C14:0ACP) + Diphosphate  (cytosol)
   Genes: WP_020538903.1

34. Fatty-acyl-ACP hydrolase (FA140ACPHi), EC 3.1.2.14
   H2O + Myristoyl-ACP (n-C14:0ACP) => Acyl carrier protein + H+ + Tetradecanoate (n-C14:0)  (cytosol)
   Genes: WP_026211627.1

35. Acyl-[acyl-carrier-protein] synthetase  (n-C14:1) (AACPS2), EC 6.2.1.20
   Acyl carrier protein + ATP + Tetradecenoate (n-C14:1) => AMP + Diphosphate + Cis-tetradec-7-enoyl-[acyl-carrier protein] (n-C14:1)  (cytosol)
   Genes: WP_020538903.1

36. 3-oxoacyl-[acyl-carrier-protein] synthase (n-C16:1) (3OAS161), EC 2.3.1.41
   H+ + Malonyl-[acyl-carrier protein] + Cis-tetradec-7-enoyl-[acyl-carrier protein] (n-C14:1) => 3-oxo-cis-palm-9-eoyl-[acyl-carrier protein] + Acyl carrier protein + CO2  (cytosol)
   Genes: WP_020536307.1 or WP_020537151.1 or WP_020537553.1

37. 3-oxoacyl-[acyl-carrier-protein] reductase (n-C16:1) (3OAR161), EC 1.1.1.100
   3-oxo-cis-palm-9-eoyl-[acyl-carrier protein] + H+ + NADPH => (R)-3-hydroxy-cis-palm-9-eoyl-[acyl-carrier protein] + NADP+  (cytosol)
   Genes: WP_020534414.1 or WP_020536844.1 or WP_020538177.1 or WP_020539555.1

38. 3-hydroxyacyl-[acyl-carrier-protein] dehydratase (n-C16:1) (3HAD161), EC 4.2.1.61
   (R)-3-hydroxy-cis-palm-9-eoyl-[acyl-carrier protein] => H2O + Trans-3-cis-9-palmitoleoyl-[acyl-carrier protein]  (cytosol)
   Genes: WP_020537552.1

39. Enoyl-[acyl-carrier-protein] reductase (NADH) (n-C16:1) (EAR161x), EC 1.3.1.9
   H+ + NADH + Trans-3-cis-9-palmitoleoyl-[acyl-carrier protein] => Cis-hexadec-9-enoyl-[acyl-carrier protein] (n-C16:1) + NAD+  (cytosol)
   Genes: WP_020536850.1

40. 3-oxoacyl-[acyl-carrier-protein] synthase (n-C18:1) (3OAS181), EC 2.3.1.179
   H+ + Cis-hexadec-9-enoyl-[acyl-carrier protein] (n-C16:1) + Malonyl-[acyl-carrier protein] => 3-oxo-cis-vacc-11-enoyl-[acyl-carrier protein] + Acyl carrier protein + CO2  (cytosol)
   Genes: WP_020536307.1 or WP_020537151.1

41. 3-oxoacyl-[acyl-carrier-protein] reductase (n-C18:1) (3OAR181), EC 1.1.1.100
   3-oxo-cis-vacc-11-enoyl-[acyl-carrier protein] + H+ + NADPH => (R)-3-hydroxy-cis-vacc-11-enoyl-[acyl-carrier protein] + NADP+  (cytosol)
   Genes: WP_020534414.1 or WP_020536844.1 or WP_020538177.1 or WP_020539555.1

42. 3-hydroxyacyl-[acyl-carrier-protein] dehydratase (n-C18:1) (3HAD181), EC 4.2.1.61
   (R)-3-hydroxy-cis-vacc-11-enoyl-[acyl-carrier protein] => H2O + Trans-3-cis-11-vacceoyl-[acyl-carrier protein]  (cytosol)
   Genes: WP_020537552.1

43. Enoyl-[acyl-carrier-protein] reductase (NADH) (n-C18:1) (EAR181x), EC 1.3.1.9
   H+ + NADH + Trans-3-cis-11-vacceoyl-[acyl-carrier protein] => NAD+ + Cis-octadec-11-enoyl-[acyl-carrier protein] (n-C18:1)  (cytosol)
   Genes: WP_020536850.1

44. Enoyl-[acyl-carrier-protein] reductase (NADPH) (n-C18:1) (EAR181y), EC 1.3.1.10
   H+ + NADPH + Trans-3-cis-11-vacceoyl-[acyl-carrier protein] => NADP+ + Cis-octadec-11-enoyl-[acyl-carrier protein] (n-C18:1)  (cytosol)
   Genes: WP_020536850.1

45. Acyl-[acyl-carrier-protein] synthetase  (n-C16:0) (AACPS3), EC 6.2.1.20
   Acyl carrier protein + ATP + Hexadecanoate (n-C16:0) => AMP + Palmitoyl-ACP (n-C16:0ACP) + Diphosphate  (cytosol)
   Genes: WP_020538903.1

46. Fatty-acyl-ACP hydrolase (FA160ACPHi), EC 3.1.2.14
   H2O + Palmitoyl-ACP (n-C16:0ACP) => Acyl carrier protein + H+ + Hexadecanoate (n-C16:0)  (cytosol)
   Genes: WP_026211627.1

47. Acyl-[acyl-carrier-protein] synthetase  (n-C16:1) (AACPS4)
   Acyl carrier protein + ATP + Hexadecenoate (n-C16:1) => AMP + Cis-hexadec-9-enoyl-[acyl-carrier protein] (n-C16:1) + Diphosphate  (cytosol)
   Genes: WP_020538903.1

48. Fatty-acyl-ACP hydrolase (FA161ACPHi), EC 3.1.2.14
   H2O + Cis-hexadec-9-enoyl-[acyl-carrier protein] (n-C16:1) => Acyl carrier protein + H+ + Hexadecenoate (n-C16:1)  (cytosol)
   Genes: WP_026211627.1

49. Acyl-[acyl-carrier-protein] synthetase  (n-C18:1) (AACPS5)
   Acyl carrier protein + ATP + Octadecenoate (n-C18:1) => AMP + Cis-octadec-11-enoyl-[acyl-carrier protein] (n-C18:1) + Diphosphate  (cytosol)
   Genes: WP_020538903.1

50. Acyl-[acyl-carrier-protein] synthetase  (n-C18:0) (AACPS6), EC 6.2.1.20
   Acyl carrier protein + ATP + Octadecanoate (n-C18:0) => AMP + Octadecanoyl-ACP (n-C18:0ACP) + Diphosphate  (cytosol)
   Genes: WP_020538903.1

51. Acyl-[acyl-carrier-protein] synthetase  (n-C12:0) (AACPS7), EC 6.2.1.
   Acyl carrier protein + ATP + Dodecanoate (n-C12:0) => AMP + Dodecanoyl-ACP (n-C12:0ACP) + Diphosphate  (cytosol)
   Genes: WP_020538903.1

52. Fatty-acyl-ACP hydrolase (FA120ACPHi), EC 3.1.2.21
   Dodecanoyl-ACP (n-C12:0ACP) + H2O => Acyl carrier protein + Dodecanoate (n-C12:0) + H+  (cytosol)
   Genes: WP_026211627.1

53. Acyl-[acyl-carrier-protein] synthetase  (n-C10:0) (AACPS8), EC 6.2.1.20
   Acyl carrier protein + ATP + Decanoate (n-C10:0) => AMP + Decanoyl-ACP (n-C10:0ACP) + Diphosphate  (cytosol)
   Genes: WP_020538903.1

54. Fatty-acyl-ACP hydrolase (FA100ACPHi), EC 3.1.2.21
   Decanoyl-ACP (n-C10:0ACP) + H2O => Acyl carrier protein + Decanoate (n-C10:0) + H+  (cytosol)
   Genes: WP_026211627.1

55. Acyl-[acyl-carrier-protein] synthetase  (n-C8:0) (AACPS9), EC 6.2.1.
   Acyl carrier protein + ATP + Octanoate (n-C8:0) => AMP + Octanoyl-ACP (n-C8:0ACP) + Diphosphate  (cytosol)
   Genes: WP_020538903.1

56. Fatty-acyl-ACP hydrolase (FA80ACPHi), EC 3.1.2.21
   H2O + Octanoyl-ACP (n-C8:0ACP) => Acyl carrier protein + H+ + Octanoate (n-C8:0)  (cytosol)
   Genes: WP_026211627.1

57. Enoyl-[acyl-carrier-protein] reductase (NADPH) (n-C16:1) (EAR161y), EC 1.3.1.10
   H+ + NADPH + Trans-3-cis-9-palmitoleoyl-[acyl-carrier protein] => Cis-hexadec-9-enoyl-[acyl-carrier protein] (n-C16:1) + NADP+  (cytosol)
   Genes: WP_020536850.1

58. Fatty-acyl-ACP hydrolase (FA141ACPHi), EC 3.1.2.14
   H2O + Cis-tetradec-7-enoyl-[acyl-carrier protein] (n-C14:1) => Acyl carrier protein + H+ + Tetradecenoate (n-C14:1)  (cytosol)
   Genes: WP_026211627.1

59. Enoyl-[acyl-carrier-protein] reductase (NADPH) (n-C16:0) (EAR160y), EC 1.3.1.10
   H+ + NADPH + Trans-Hexadec-2-enoyl-[acyl-carrier protein] => NADP+ + Palmitoyl-ACP (n-C16:0ACP)  (cytosol)
   Genes: WP_020536850.1

60. Enoyl-[acyl-carrier-protein] reductase (NADPH) (n-C14:0) (EAR140y), EC 2.3.1.86
   H+ + NADPH + Trans-Tetradec-2-enoyl-[acyl-carrier protein] => Myristoyl-ACP (n-C14:0ACP) + NADP+  (cytosol)
   Genes: WP_020536850.1

61. Enoyl-[acyl-carrier-protein] reductase (NADPH) (n-C12:0) (EAR120y), EC 2.3.1.86
   H+ + NADPH + Trans-Dodec-2-enoyl-[acyl-carrier protein] => Dodecanoyl-ACP (n-C12:0ACP) + NADP+  (cytosol)
   Genes: WP_020536850.1

62. Enoyl-[acyl-carrier-protein] reductase (NADPH) (n-C10:0) (EAR100y), EC 2.3.1.86
   H+ + NADPH + Trans-Dec-2-enoyl-[acyl-carrier protein] => Decanoyl-ACP (n-C10:0ACP) + NADP+  (cytosol)
   Genes: WP_020536850.1

63. Trans-2-decenoyl-ACP isomerase (T2DECAI)
   Trans-Dec-2-enoyl-[acyl-carrier protein] <=> Cis-dec-3-enoyl-[acyl-carrier protein] (n-C10:1)  (cytosol)
   Genes: WP_020537552.1

64. 3-oxoacyl-[acyl-carrier-protein] synthase (n-C12:1) (3OAS121), EC 2.3.1.41
   Cis-dec-3-enoyl-[acyl-carrier protein] (n-C10:1) + H+ + Malonyl-[acyl-carrier protein] => 3-oxo-cis-dodec-5-enoyl-[acyl-carrier protein] + Acyl carrier protein + CO2  (cytosol)
   Genes: WP_020536307.1 or WP_020537151.1 or WP_020537553.1

65. 3-oxoacyl-[acyl-carrier-protein] reductase (n-C12:1) (3OAR121), EC 1.1.1.100
   3-oxo-cis-dodec-5-enoyl-[acyl-carrier protein] + H+ + NADPH => (R)-3-hydroxy-cis-dodec-5-enoyl-[acyl-carrier protein] + NADP+  (cytosol)
   Genes: WP_020534414.1 or WP_020536844.1 or WP_020538177.1 or WP_020539555.1

66. 3-hydroxyacyl-[acyl-carrier-protein] dehydratase (n-C12:1) (3HAD121), EC 4.2.1.61
   (R)-3-hydroxy-cis-dodec-5-enoyl-[acyl-carrier protein] => H2O + Trans-3-cis-5-dodecenoyl-[acyl-carrier protein]  (cytosol)
   Genes: WP_020537552.1

67. Enoyl-[acyl-carrier-protein] reductase (NADH) (n-C12:1) (EAR121x), EC 1.3.1.9
   H+ + NADH + Trans-3-cis-5-dodecenoyl-[acyl-carrier protein] => Cis-dodec-5-enoyl-[acyl-carrier protein] (n-C12:1) + NAD+  (cytosol)
   Genes: WP_020536850.1

68. 3-oxoacyl-[acyl-carrier-protein] synthase (n-C14:1) (3OAS141), EC 2.3.1.41
   Cis-dodec-5-enoyl-[acyl-carrier protein] (n-C12:1) + H+ + Malonyl-[acyl-carrier protein] => 3-oxo-cis-myristol-7-eoyl-[acyl-carrier protein] + Acyl carrier protein + CO2  (cytosol)
   Genes: WP_020536307.1 or WP_020537151.1 or WP_020537553.1

69. 3-oxoacyl-[acyl-carrier-protein] reductase (n-C14:1) (3OAR141), EC 1.1.1.100
   3-oxo-cis-myristol-7-eoyl-[acyl-carrier protein] + H+ + NADPH => (R)-3-hydroxy-cis-myristol-7-eoyl-[acyl-carrier protein] + NADP+  (cytosol)
   Genes: WP_020534414.1 or WP_020536844.1 or WP_020538177.1 or WP_020539555.1

70. 3-hydroxyacyl-[acyl-carrier-protein] dehydratase (n-C14:1) (3HAD141), EC 4.2.1.61
   (R)-3-hydroxy-cis-myristol-7-eoyl-[acyl-carrier protein] => H2O + Trans-3-cis-7-myristoleoyl-[acyl-carrier protein]  (cytosol)
   Genes: WP_020537552.1

71. Enoyl-[acyl-carrier-protein] reductase (NADH) (n-C14:1) (EAR141x), EC 1.3.1.9
   H+ + NADH + Trans-3-cis-7-myristoleoyl-[acyl-carrier protein] => NAD+ + Cis-tetradec-7-enoyl-[acyl-carrier protein] (n-C14:1)  (cytosol)
   Genes: WP_020536850.1

72. Enoyl-[acyl-carrier-protein] reductase (NADPH) (n-C14:1) (EAR141y), EC 1.3.1.10
   H+ + NADPH + Trans-3-cis-7-myristoleoyl-[acyl-carrier protein] => NADP+ + Cis-tetradec-7-enoyl-[acyl-carrier protein] (n-C14:1)  (cytosol)
   Genes: WP_020536850.1

73. Enoyl-[acyl-carrier-protein] reductase (NADPH) (n-C12:1) (EAR121y), EC 1.3.1.10
   H+ + NADPH + Trans-3-cis-5-dodecenoyl-[acyl-carrier protein] => Cis-dodec-5-enoyl-[acyl-carrier protein] (n-C12:1) + NADP+  (cytosol)
   Genes: WP_020536850.1

74. Enoyl-[acyl-carrier-protein] reductase (NADPH) (n-C8:0) (EAR80y), EC 2.3.1.86
   H+ + NADPH + Trans-Oct-2-enoyl-[acyl-carrier protein] => NADP+ + Octanoyl-ACP (n-C8:0ACP)  (cytosol)
   Genes: WP_020536850.1

75. Enoyl-[acyl-carrier-protein] reductase (NADPH) (n-C6:0) (EAR60y), EC 2.3.1.86
   H+ + NADPH + Trans-Hex-2-enoyl-[acyl-carrier protein] => Hexanoyl-ACP (n-C6:0ACP) + NADP+  (cytosol)
   Genes: WP_020536850.1

76. Enoyl-[acyl-carrier-protein] reductase (NADPH) (n-C4:0) (EAR40y), EC 2.3.1.86
   But-2-enoyl-[acyl-carrier protein] + H+ + NADPH => Butyryl-ACP (n-C4:0ACP) + NADP+  (cytosol)
   Genes: WP_020536850.1

77. D-alanine-D-alanine ligase (reversible) (ALAALAr), EC 6.3.2.4
   2 D-Alanine + ATP <=> ADP + D-Alanyl-D-alanine + H+ + Phosphate  (cytosol)
   Genes: WP_020535995.1 or WP_020537012.1

78. UDP-N-acetylmuramoyl-L-alanyl-D-glutamyl-meso-2,6-diaminopimeloyl-D-alanyl-D-alanine synthetase (UGMDDS), EC 6.3.2.10
   D-Alanyl-D-alanine + ATP + UDP-N-acetylmuramoyl-L-alanyl-D-gamma-glutamyl-meso-2,6-diaminopimelate => ADP + H+ + Phosphate + UDP-N-acetylmuramoyl-L-alanyl-D-glutamyl-meso-2,6-diaminopimeloyl-D-alanyl-D-alanine  (cytosol)
   Genes: WP_020538675.1

79. Phospho-N-acetylmuramoyl-pentapeptide-transferase (meso-2,6-diaminopimelate) (PAPPT3), EC 2.7.8.13
   Undecaprenyl phosphate + UDP-N-acetylmuramoyl-L-alanyl-D-glutamyl-meso-2,6-diaminopimeloyl-D-alanyl-D-alanine => Undecaprenyl-diphospho-N-acetylmuramoyl-L-alanyl-D-glutamyl-meso-2,6-diaminopimeloyl-D-alanyl-D-alanine + UMP  (cytosol)
   Genes: WP_020538698.1

80. UDP-N-acetylglucosamine-N-acetylmuramyl-(pentapeptide)pyrophosphoryl-undecaprenol N-acetylglucosamine transferase (UAGPT3), EC 2.4.1.227
   UDP-N-acetyl-D-glucosamine + Undecaprenyl-diphospho-N-acetylmuramoyl-L-alanyl-D-glutamyl-meso-2,6-diaminopimeloyl-D-alanyl-D-alanine => H+ + Undecaprenyl-diphospho-N-acetylmuramoyl-(N-acetylglucosamine)-L-ala-D-glu-meso-2,6-diaminopimeloyl-D-ala-D-ala + UDP  (cytosol)
   Genes: WP_020538701.1

81. Fatty-acid-CoA ligase (decanoate transport via vectoral Co-A coupling) (FACOAL100t2pp)
   ATP [cytosol] + CoA [cytosol] + Decanoate (n-C10:0) [periplasm] + H+ [periplasm] => AMP [cytosol] + Decanoyl-CoA (n-C10:0CoA) [cytosol] + H+ [cytosol] + Diphosphate [cytosol]
   Genes: WP_020536985.1 or WP_020539106.1

82. Fatty-acid-CoA thioesterase (decanoate) (FACOAE100), EC 3.1.2.2
   Decanoyl-CoA (n-C10:0CoA) + H2O => CoA + Decanoate (n-C10:0) + H+  (cytosol)
   Genes: WP_020535140.1

83. Fatty-acid-CoA ligase (dodecanoate transport via vectoral Co-A coupling) (FACOAL120t2pp)
   ATP [cytosol] + CoA [cytosol] + Dodecanoate (n-C12:0) [periplasm] + H+ [periplasm] => AMP [cytosol] + Dodecanoyl-CoA (n-C12:0CoA) [cytosol] + H+ [cytosol] + Diphosphate [cytosol]
   Genes: WP_020536985.1 or WP_020539106.1

84. Fatty-acid-CoA thioesterase (dodecanoate) (FACOAE120), EC 3.1.2.2
   Dodecanoyl-CoA (n-C12:0CoA) + H2O => CoA + Dodecanoate (n-C12:0) + H+  (cytosol)
   Genes: WP_020535140.1

85. Fatty-acid-CoA ligase (tetradecanoate transport via vectoral Co-A coupling) (FACOAL140t2pp)
   ATP [cytosol] + CoA [cytosol] + H+ [periplasm] + Tetradecanoate (n-C14:0) [periplasm] => AMP [cytosol] + H+ [cytosol] + Diphosphate [cytosol] + Tetradecanoyl-CoA (n-C14:0CoA) [cytosol]
   Genes: WP_020536985.1 or WP_020539106.1

86. Fatty-acid-CoA thioesterase (tetradecanoate) (FACOAE140), EC 3.1.2.2
   H2O + Tetradecanoyl-CoA (n-C14:0CoA) => CoA + H+ + Tetradecanoate (n-C14:0)  (cytosol)
   Genes: WP_020535140.1 or WP_020535818.1

87. Fatty-acid-CoA ligase (tetradecenoate transport via vectoral Co-A coupling) (FACOAL141t2pp)
   ATP [cytosol] + CoA [cytosol] + H+ [periplasm] + Tetradecenoate (n-C14:1) [periplasm] => AMP [cytosol] + H+ [cytosol] + Diphosphate [cytosol] + Tetradecenoyl-CoA (n-C14:1CoA) [cytosol]
   Genes: WP_020536985.1 or WP_020539106.1

88. Fatty-acid-CoA thioesterase (tetradecenoate) (FACOAE141)
   H2O + Tetradecenoyl-CoA (n-C14:1CoA) => CoA + H+ + Tetradecenoate (n-C14:1)  (cytosol)
   Genes: WP_020535140.1

89. Fatty-acid-CoA ligase (hexadecanoate transport via vectoral Co-A coupling) (FACOAL160t2pp)
   ATP [cytosol] + CoA [cytosol] + H+ [periplasm] + Hexadecanoate (n-C16:0) [periplasm] => AMP [cytosol] + H+ [cytosol] + Palmitoyl-CoA (n-C16:0CoA) [cytosol] + Diphosphate [cytosol]
   Genes: WP_020536985.1 or WP_020539106.1

90. Fatty-acid-CoA thioesterase (hexadecanoate) (FACOAE160), EC 3.1.2.22
   H2O + Palmitoyl-CoA (n-C16:0CoA) => CoA + H+ + Hexadecanoate (n-C16:0)  (cytosol)
   Genes: WP_020535140.1 or WP_020535818.1

91. Fatty-acid-CoA ligase (hexadecenoate transport via vectoral Co-A coupling) (FACOAL161t2pp)
   ATP [cytosol] + CoA [cytosol] + H+ [periplasm] + Hexadecenoate (n-C16:1) [periplasm] => AMP [cytosol] + H+ [cytosol] + Hexadecenoyl-CoA (n-C16:1CoA) [cytosol] + Diphosphate [cytosol]
   Genes: WP_020536985.1 or WP_020539106.1

92. Fatty-acid-CoA thioesterase (hexadecenoate) (FACOAE161)
   H2O + Hexadecenoyl-CoA (n-C16:1CoA) => CoA + H+ + Hexadecenoate (n-C16:1)  (cytosol)
   Genes: WP_020535140.1 or WP_020535818.1

93. Fatty-acid-CoA ligase (octadecanoate transport via vectoral Co-A coupling) (FACOAL180t2pp)
   ATP [cytosol] + CoA [cytosol] + H+ [periplasm] + Octadecanoate (n-C18:0) [periplasm] => AMP [cytosol] + H+ [cytosol] + Diphosphate [cytosol] + Stearoyl-CoA (n-C18:0CoA) [cytosol]
   Genes: WP_020536985.1 or WP_020539106.1

94. Fatty-acid-CoA thioesterase (octadecanoate) (FACOAE180), EC 3.1.2.2
   H2O + Stearoyl-CoA (n-C18:0CoA) => CoA + H+ + Octadecanoate (n-C18:0)  (cytosol)
   Genes: WP_020535140.1

95. Fatty-acid-CoA ligase (octadecenoate transport via vectoral Co-A coupling) (FACOAL181t2pp)
   ATP [cytosol] + CoA [cytosol] + H+ [periplasm] + Octadecenoate (n-C18:1) [periplasm] => AMP [cytosol] + H+ [cytosol] + Octadecenoyl-CoA (n-C18:1CoA) [cytosol] + Diphosphate [cytosol]
   Genes: WP_020536985.1 or WP_020539106.1

96. Fatty-acid-CoA thioesterase (octadecenoate) (FACOAE181)
   H2O + Octadecenoyl-CoA (n-C18:1CoA) => CoA + H+ + Octadecenoate (n-C18:1)  (cytosol)
   Genes: WP_020535140.1

97. Fatty-acid-CoA ligase (hexanoate transport via vectoral Co-A coupling) (FACOAL60t2pp)
   ATP [cytosol] + CoA [cytosol] + H+ [periplasm] + Hexanoate (n-C6:0) [periplasm] => AMP [cytosol] + H+ [cytosol] + Hexanoyl-CoA (n-C6:0CoA) [cytosol] + Diphosphate [cytosol]
   Genes: WP_020536985.1 or WP_020539106.1

98. Fatty-acid-CoA thioesterase (hexanoate) (FACOAE60)
   H2O + Hexanoyl-CoA (n-C6:0CoA) => CoA + H+ + Hexanoate (n-C6:0)  (cytosol)
   Genes: WP_020535140.1

99. Fatty-acid-CoA ligase (octanoate transport via vectoral Co-A coupling) (FACOAL80t2pp)
   ATP [cytosol] + CoA [cytosol] + H+ [periplasm] + Octanoate (n-C8:0) [periplasm] => AMP [cytosol] + H+ [cytosol] + Octanoyl-CoA (n-C8:0CoA) [cytosol] + Diphosphate [cytosol]
   Genes: WP_020536985.1 or WP_020539106.1

100. Fatty-acid-CoA thioesterase (octanoate) (FACOAE80)
   H2O + Octanoyl-CoA (n-C8:0CoA) => CoA + H+ + Octanoate (n-C8:0)  (cytosol)
   Genes: WP_020535140.1

101. Glucosamine-1-phosphate N-acetyltransferase (G1PACT), EC 2.3.1.157
   Acetyl-CoA + D-Glucosamine 1-phosphate => N-Acetyl-D-glucosamine 1-phosphate + CoA + H+  (cytosol)
   Genes: WP_020536072.1

102. UDP-N-acetylglucosamine diphosphorylase (UAGDP), EC 2.7.7.23
   N-Acetyl-D-glucosamine 1-phosphate + H+ + UTP => Diphosphate + UDP-N-acetyl-D-glucosamine  (cytosol)
   Genes: WP_020536072.1

103. UDP-N-acetylglucosamine 1-carboxyvinyltransferase (UAGCVT), EC 2.5.1.7
   Phosphoenolpyruvate + UDP-N-acetyl-D-glucosamine => Phosphate + UDP-N-acetyl-3-O-(1-carboxyvinyl)-D-glucosamine  (cytosol)
   Genes: WP_020538107.1

104. UDP-N-acetylenolpyruvoylglucosamine reductase (UAPGR), EC 1.3.1.98
   H+ + NADPH + UDP-N-acetyl-3-O-(1-carboxyvinyl)-D-glucosamine => NADP+ + UDP-N-acetylmuramate  (cytosol)
   Genes: WP_020535788.1

105. UDP-N-acetylmuramoyl-L-alanine synthetase (UAMAS), EC 6.3.2.8
   L-Alanine + ATP + UDP-N-acetylmuramate => ADP + H+ + Phosphate + UDP-N-acetylmuramoyl-L-alanine  (cytosol)
   Genes: WP_020538702.1

106. UDP-N-acetylmuramoyl-L-alanyl-D-glutamate synthetase (UAMAGS), EC 6.3.2.9
   ATP + D-Glutamate + UDP-N-acetylmuramoyl-L-alanine => ADP + H+ + Phosphate + UDP-N-acetylmuramoyl-L-alanyl-D-glutamate  (cytosol)
   Genes: WP_020538699.1

107. UDP-N-acetylmuramoyl-L-alanyl-D-glutamyl-meso-2,6-diaminopimelate synthetase (UAAGDS), EC 6.3.2.13
   Meso-2,6-Diaminoheptanedioate + ATP + UDP-N-acetylmuramoyl-L-alanyl-D-glutamate => ADP + H+ + Phosphate + UDP-N-acetylmuramoyl-L-alanyl-D-gamma-glutamyl-meso-2,6-diaminopimelate  (cytosol)
   Genes: WP_020538697.1

108. Alpha-D-glucose cytidylyltransferase (G1PCTYT), EC 2.7.7.33
   CTP + D-Glucose 1-phosphate + H+ <=> Diphosphate + CDP-glucose  (cytosol)

109. CDP glucose 4 6 dehydratase (CDPGLC46DH), EC 4.2.1.45
   CDP-glucose => H2O + CDP-4-dehydro-6-deoxy-D-glucose  (cytosol)

110. CDP 4 dehydro 6 deoxyglucose reductase (CDP4D6DGLCRx)
   H+ + NADH + CDP-4-dehydro-6-deoxy-D-glucose => H2O + NAD+ + CDP-4-dehydro-3-6-dideoxy-D-glucose  (cytosol)

111. CDP abequose synthase (CDPABEQS)
   H+ + NADH + CDP-4-dehydro-3-6-dideoxy-D-glucose => NAD+ + CDP-abequose  (cytosol)

112. Glucose-1-phosphate thymidylyltransferase (G1PTT), EC 2.7.7.24
   DTTP + D-Glucose 1-phosphate + H+ => DTDPglucose + Diphosphate  (cytosol)
   Genes: WP_020536409.1 or WP_044087357.1

113. DTDPglucose 4,6-dehydratase (TDPGDH), EC 4.2.1.46
   DTDPglucose => DTDP-4-dehydro-6-deoxy-D-glucose + H2O  (cytosol)
   Genes: WP_020539119.1

114. DTDP-4-dehydrorhamnose 3,5-epimerase (TDPDRE), EC 5.1.3.13
   DTDP-4-dehydro-6-deoxy-D-glucose => DTDP-4-dehydro-6-deoxy-L-mannose  (cytosol)
   Genes: WP_020538067.1

115. DTDP-4-dehydrorhamnose reductase (TDPDRR), EC 1.1.1.133
   DTDP-4-dehydro-6-deoxy-L-mannose + H+ + NADPH => DTDP-L-rhamnose + NADP+  (cytosol)
   Genes: WP_020537393.1

116. UTP-glucose-1-phosphate uridylyltransferase (irreversible) (GALUi), EC 2.7.7.9
   D-Glucose 1-phosphate + H+ + UTP => Diphosphate + UDPglucose  (cytosol)
   Genes: WP_020536072.1

117. UDPglucose 6-dehydrogenase (UDPGD), EC 1.1.1.22
   H2O + 2 NAD+ + UDPglucose => 3 H+ + 2 NADH + UDP-D-glucuronate  (cytosol)
   Genes: WP_020536361.1

118. Glutamine-fructose-6-phosphate transaminase (GF6PTA), EC 2.6.1.16
   D-Fructose 6-phosphate + L-Glutamine => D-Glucosamine 6-phosphate + L-Glutamate  (cytosol)
   Genes: WP_020538105.1

119. Phosphoglucosamine mutase (PGAMT), EC 5.4.2.10
   D-Glucosamine 1-phosphate <=> D-Glucosamine 6-phosphate  (cytosol)

120. Glutamate racemase (GLUR), EC 5.1.1.3
   D-Glutamate <=> L-Glutamate  (cytosol)
   Genes: WP_020534989.1

121. Myo-inositol 1-phosphatase (MI1PP), EC 3.1.3.25
   H2O + 1D-myo-Inositol 1-phosphate => Myo-Inositol + Phosphate  (cytosol)
   Genes: WP_020535741.1

122. O-antigen Acetyl-Transferase (OACT)
   Acetyl-CoA + Undecaprenyl diphosphate galactose-rhamnose-mannose-abequose => CoA + Undecaprenyl diphosphate galactose-rhamnose-mannose-abequose-acetyl  (cytosol)

123. Undecaprenyl-diphosphatase (UDCPDP)
   H2O + Undecaprenyl diphosphate => H+ + Phosphate + Undecaprenyl phosphate  (cytosol)
   Genes: WP_020534223.1 or WP_026211161.1

124. Undecaprenyl phosphate 4-amino-4-deoxy L-arabinose synthase (UPLA4NT)
   Undecaprenyl phosphate + Uridine 5''-diphospho-{beta}-4-deoxy-4-amino-L-arabinose => Undecaprenyl phosphate-4-amino-4-deoxy-L-arabinose + UDP  (cytosol)
   Genes: WP_020534152.1

125. Undecaprenyl-diphosphatase (periplasm) (UDCPDPex)
   H2O + Undecaprenyl diphosphate => H+ + Phosphate + Undecaprenyl phosphate  (extracellular space)
   Genes: WP_020534223.1

126. GDP-mannose phyrophosphatase (GDPMNP), EC 3.6.1.21
   GDP-D-mannose + H2O => GMP + 2 H+ + D-Mannose 1-phosphate  (cytosol)
   Genes: WP_020535826.1

127. Mannose-1-phosphate guanylyltransferase (GDP) (MAN1PT2), EC 2.7.7.22
   GDP + H+ + D-Mannose 1-phosphate => GDP-D-mannose + Phosphate  (cytosol)
   Genes: WP_020536122.1 or WP_020538012.1